A KEGG organism pathway
Organism: Streptomyces luteireticuli (Prokaryotes > Bacteria > Actinomycetota > Streptomyces)
Projected from a reference pathway through KEGG orthologs, so not all of it need apply to this organism.

## Genes
- AB8735_30235: CaiB/BaiF CoA transferase family protein [K01796; EC 5.1.99.4]
- AB8735_02095: acyl-CoA dehydrogenase [K00232; EC 1.3.3.6]
- AB8735_11230: long-chain fatty acid--CoA ligase [K01897; EC 6.2.1.3]
- AB8735_14035: long-chain fatty acid--CoA ligase [K01897; EC 6.2.1.3]
- AB8735_16300: AMP-binding protein [K01897; EC 6.2.1.3]
- AB8735_30105: long-chain fatty acid--CoA ligase [K01897; EC 6.2.1.3]
- nudC (AB8735_24525): (GenBank) NAD(+) diphosphatase [K03426; EC 3.6.1.22]
- mvk (AB8735_28210): (GenBank) mevalonate kinase [K00869; EC 2.7.1.36]
- AB8735_05080: alanine--glyoxylate aminotransferase family protein [K00830; EC 2.6.1.44, 2.6.1.45, 2.6.1.51]
- AB8735_30315: NAD(P)/FAD-dependent oxidoreductase [K00273; EC 1.4.3.3]
- AB8735_30720: NADP-dependent isocitrate dehydrogenase [K00031; EC 1.1.1.42]
- AB8735_14995: hydroxymethylglutaryl-CoA lyase [K01640; EC 4.1.3.4]
- AB8735_23865: catalase [K03781; EC 1.11.1.6]
- AB8735_24635: catalase [K03781; EC 1.11.1.6]
- AB8735_14430: superoxide dismutase [K04564; EC 1.15.1.1]

This pathway is Peroxisome - Streptomyces luteireticuli.
KEGG pathway slua04146
Class: Cellular Processes > Transport and catabolism

Peroxisomes are essential organelles that play a key role in redox signalling and lipid homeostasis. They contribute to many crucial metabolic processes such as fatty acid oxidation, biosynthesis of ether lipids and free radical detoxification. The biogenesis of peroxisomes starts with the early peroxins PEX3, PEX16 and PEX19 and proceeds via several steps. The import of membrane proteins into peroxisomes needs PEX19 for recognition, targeting and insertion via docking at PEX3. Matrix proteins in the cytosol are recognized by peroxisomal targeting signals (PTS) and transported to the docking complex at the peroxisomal membrane. Peroxisomes' deficiencies lead to severe and often fatal inherited peroxisomal disorders (PD). PDs are usually classified in two groups. The first group is disorders of peroxisome biogenesis which include Zellweger syndrome, and the second group is single peroxisomal enzyme deficiencies.
